Organism: Peptoanaerobacter stomatis. Proteins placed by automatic annotation (unreviewed entries).

Member: 3-oxoacyl-[acyl-carrier-protein] reductase (EC 1.1.1.100). Genes: fabG (HMPREF1143_0088, J5U7C4)
  a (3R)-hydroxyacyl-[ACP] + NADP(+) = a 3-oxoacyl-[ACP] + NADPH + H(+) [RHEA:17397]
Member: beta-ketoacyl-[acyl-carrier-protein] synthase I (EC 2.3.1.41); beta-ketoacyl-[acyl-carrier-protein] synthase II (EC 2.3.1.179). Genes: fabF (HMPREF1143_0089, J5U7D8)
  a fatty acyl-[ACP] + malonyl-[ACP] + H(+) = a 3-oxoacyl-[ACP] + holo-[ACP] + CO2 [RHEA:22836]
  (9Z)-hexadecenoyl-[ACP] + malonyl-[ACP] + H(+) = 3-oxo-(11Z)-octadecenoyl-[ACP] + holo-[ACP] + CO2 [RHEA:55040]
Other members. Genes: acpP (HMPREF1143_1846, J5WDB9), acpP (HMPREF1143_0081, J6HC14)

Pathway: fatty acid biosynthesis (lipid metabolism) in Peptoanaerobacter stomatis.
